Steroid biosynthesis in Krokinobacter sp. (strain 4H-3-7-5)
Subsystem of Path2Models BMID000000140497, a genome-scale metabolic model of Krokinobacter sp. (strain 4H-3-7-5). It holds 2 reactions and 1 gene.
The model assigns no subsystems; reactions are grouped by the KEGG pathway of their KEGG reaction, so a group may be only a fragment of its pathway. Arrows are two-way because the pipeline did not curate directions.

reaction | equation | compartment | EC | gene rule | PMID
MNXR59177_i: farnesyl-diphosphate:farnesyl-diphosphate farnesyltransferase | 2 Farnesyl diphosphate <-> diphosphate(3-) + presqualene diphosphate | intracellular | 2.5.1.-, 2.5.1.103, 2.5.1.21, 2.5.1.96 | MetaCyc_GHAF_1977_MONOMER | -
MNXR8602_i: presqualene-diphosphate diphosphate-lyase (reducing, squalene-forming) | H(+) + presqualene diphosphate + NADPH <-> diphosphate(3-) + squalene + NADP(+) | intracellular | 1.3.1.-, 1.3.1.96, 2.5.1.21 | MetaCyc_GHAF_1977_MONOMER | -